A KEGG organism pathway
Organism: Aurantimicrobium sp. MWH-Uga1 (Prokaryotes > Bacteria > Actinomycetota > Aurantimicrobium)
Projected from a reference pathway through KEGG orthologs, so not all of it need apply to this organism.

[Reactions]
  UDP-N-acetyl-alpha-D-glucosamine => UDP-N-acetyl-3-(1-carboxyvinyl)-D-glucosamine. Phosphoenolpyruvate + UDP-N-acetyl-alpha-D-glucosamine <=> UDP-N-acetyl-3-(1-carboxyvinyl)-D-glucosamine + Orthophosphate (R00660, EC 2.5.1.7). Catalysed by UDP-N-acetylglucosamine 1-carboxyvinyltransferase: murA1 (AURUGA1_01081).
  UDP-N-acetyl-3-(1-carboxyvinyl)-D-glucosamine => UDP-N-acetylmuramate. UDP-N-acetylmuramate + NAD+ <=> UDP-N-acetyl-3-(1-carboxyvinyl)-D-glucosamine + NADH + H+ (R03191, EC 1.3.1.98). Catalysed by UDP-N-acetylmuramate dehydrogenase: murB (AURUGA1_01400).
  UDP-N-acetylmuramate => UDP-N-acetylmuramoyl-L-alanine. ATP + UDP-N-acetylmuramate + L-Alanine <=> ADP + Orthophosphate + UDP-N-acetylmuramoyl-L-alanine (R03193, EC 6.3.2.8). Catalysed by UDP-N-acetylmuramate--alanine ligase: murC (AURUGA1_01002).
  UDP-N-acetylmuramoyl-L-alanine => UDP-N-acetylmuramoyl-L-alanyl-D-glutamate. ATP + UDP-N-acetylmuramoyl-L-alanine + D-Glutamate <=> ADP + Orthophosphate + UDP-N-acetylmuramoyl-L-alanyl-D-glutamate (R02783, EC 6.3.2.9). Catalysed by UDP-N-acetylmuramoylalanine--D-glutamate ligase: murD (AURUGA1_01005).
  UDP-N-acetylmuramoyl-L-alanyl-gamma-D-glutamyl-L-lysine + D-Alanyl-D-alanine => UDPMurNAc(oyl-L-Ala-D-gamma-Glu-L-Lys-D-Ala-D-Ala). ATP + UDP-N-acetylmuramoyl-L-alanyl-gamma-D-glutamyl-L-lysine + D-Alanyl-D-alanine <=> ADP + Orthophosphate + UDPMurNAc(oyl-L-Ala-D-gamma-Glu-L-Lys-D-Ala-D-Ala) (R04573, EC 6.3.2.10). Catalysed by UDP-N-acetylmuramoyl-tripeptide--D-alanyl-D-alanine ligase: murF (AURUGA1_01007).
  UDPMurNAc(oyl-L-Ala-D-gamma-Glu-L-Lys-D-Ala-D-Ala) + di-trans,poly-cis-Undecaprenyl phosphate => MurAc(oyl-L-Ala-D-gamma-Glu-L-Lys-D-Ala-D-Ala)-diphospho-undecaprenol. UDPMurNAc(oyl-L-Ala-D-gamma-Glu-L-Lys-D-Ala-D-Ala) + di-trans,poly-cis-Undecaprenyl phosphate <=> UMP + MurAc(oyl-L-Ala-D-gamma-Glu-L-Lys-D-Ala-D-Ala)-diphospho-undecaprenol (R05629, EC 2.7.8.13). Catalysed by phospho-N-acetylmuramoyl-pentapeptide-transferase: mraY (AURUGA1_01006).
  MurAc(oyl-L-Ala-D-gamma-Glu-L-Lys-D-Ala-D-Ala)-diphospho-undecaprenol => Undecaprenyl-diphospho-N-acetylmuramoyl-(N-acetylglucosamine)-L-alanyl-gamma-D-glutamyl-L-lysyl-D-alanyl-D-alanine. MurAc(oyl-L-Ala-D-gamma-Glu-L-Lys-D-Ala-D-Ala)-diphospho-undecaprenol + UDP-N-acetyl-alpha-D-glucosamine <=> Undecaprenyl-diphospho-N-acetylmuramoyl-(N-acetylglucosamine)-L-alanyl-gamma-D-glutamyl-L-lysyl-D-alanyl-D-alanine + UDP (R05662, EC 2.4.1.227). Catalysed by UDP-N-acetylglucosamine--N-acetylmuramyl-(pentapeptide) pyrophosphoryl-undecaprenol N-acetylglucosamine transferase: murG (AURUGA1_01003).
  Undecaprenyl-diphospho-N-acetylmuramoyl-(N-acetylglucosamine)-L-alanyl-gamma-D-glutamyl-L-lysyl-D-alanyl-D-alanine => Undecaprenyl-diphospho-N-acetylmuramoyl-(N-acetylglucosamine)-L-alanyl-D-isoglutaminyl-L-lysyl-D-alanyl-D-alanine. ATP + Undecaprenyl-diphospho-N-acetylmuramoyl-(N-acetylglucosamine)-L-alanyl-gamma-D-glutamyl-L-lysyl-D-alanyl-D-alanine + Ammonia <=> ADP + Orthophosphate + Undecaprenyl-diphospho-N-acetylmuramoyl-(N-acetylglucosamine)-L-alanyl-D-isoglutaminyl-L-lysyl-D-alanyl-D-alanine (R05030, EC 6.3.5.13). Catalysed by lipid II isoglutaminyl synthase (glutamine-hydrolysing): cobQ (AURUGA1_00066); lipid II isoglutaminyl synthase (glutamine-hydrolysing): AURUGA1_00065.
  UDP-N-acetylmuramoyl-L-alanyl-D-glutamate => UDP-N-acetylmuramoyl-L-alanyl-gamma-D-glutamyl-meso-2,6-diaminopimelate. ATP + UDP-N-acetylmuramoyl-L-alanyl-D-glutamate + meso-2,6-Diaminoheptanedioate <=> ADP + Orthophosphate + UDP-N-acetylmuramoyl-L-alanyl-gamma-D-glutamyl-meso-2,6-diaminopimelate (R02788, EC 6.3.2.13). Catalysed by UDP-N-acetylmuramoyl-L-alanyl-D-glutamate--2,6-diaminopimelate ligase: murE (AURUGA1_01100).
  UDP-N-acetylmuramoyl-L-alanyl-gamma-D-glutamyl-meso-2,6-diaminopimelate + D-Alanyl-D-alanine => UDP-N-acetylmuramoyl-L-alanyl-D-glutamyl-6-carboxy-L-lysyl-D-alanyl-D-alanine. ATP + UDP-N-acetylmuramoyl-L-alanyl-gamma-D-glutamyl-meso-2,6-diaminopimelate + D-Alanyl-D-alanine <=> ADP + Orthophosphate + UDP-N-acetylmuramoyl-L-alanyl-D-glutamyl-6-carboxy-L-lysyl-D-alanyl-D-alanine (R04617, EC 6.3.2.10). Catalysed by UDP-N-acetylmuramoyl-tripeptide--D-alanyl-D-alanine ligase: murF.
  UDP-N-acetylmuramoyl-L-alanyl-D-glutamyl-6-carboxy-L-lysyl-D-alanyl-D-alanine + di-trans,poly-cis-Undecaprenyl phosphate => Undecaprenyl-diphospho-N-acetylmuramoyl-L-alanyl-D-glutamyl-meso-2,6-diaminopimeloyl-D-alanyl-D-alanine. UDP-N-acetylmuramoyl-L-alanyl-D-glutamyl-6-carboxy-L-lysyl-D-alanyl-D-alanine + di-trans,poly-cis-Undecaprenyl phosphate <=> UMP + Undecaprenyl-diphospho-N-acetylmuramoyl-L-alanyl-D-glutamyl-meso-2,6-diaminopimeloyl-D-alanyl-D-alanine (R05630, EC 2.7.8.13). Catalysed by phospho-N-acetylmuramoyl-pentapeptide-transferase: mraY.
  Undecaprenyl-diphospho-N-acetylmuramoyl-L-alanyl-D-glutamyl-meso-2,6-diaminopimeloyl-D-alanyl-D-alanine => Undecaprenyl-diphospho-N-acetylmuramoyl-(N-acetylglucosamine)-L-alanyl-D-glutamyl-meso-2,6-diaminopimeloyl-D-alanyl-D-alanine. Undecaprenyl-diphospho-N-acetylmuramoyl-L-alanyl-D-glutamyl-meso-2,6-diaminopimeloyl-D-alanyl-D-alanine + UDP-N-acetyl-alpha-D-glucosamine <=> Undecaprenyl-diphospho-N-acetylmuramoyl-(N-acetylglucosamine)-L-alanyl-D-glutamyl-meso-2,6-diaminopimeloyl-D-alanyl-D-alanine + UDP (R05032, EC 2.4.1.227). Catalysed by UDP-N-acetylglucosamine--N-acetylmuramyl-(pentapeptide) pyrophosphoryl-undecaprenol N-acetylglucosamine transferase: murG.
  UDP-N-acetyl-3-(1-carboxyvinyl)-D-glucosamine => UDP-N-acetylmuramate. UDP-N-acetylmuramate + NADP+ <=> UDP-N-acetyl-3-(1-carboxyvinyl)-D-glucosamine + NADPH + H+ (R03192, EC 1.3.1.98). Catalysed by UDP-N-acetylmuramate dehydrogenase: murB.
  D-Alanine <=> D-Alanyl-D-alanine. ATP + 2 D-Alanine <=> ADP + Orthophosphate + D-Alanyl-D-alanine (R01150, EC 6.3.2.4). Catalysed by D-alanine-D-alanine ligase: ddl (AURUGA1_01078), ddlB (AURUGA1_01609).
  trans,trans-Farnesyl diphosphate => di-trans,poly-cis-Undecaprenyl diphosphate. trans,trans-Farnesyl diphosphate + 8 Isopentenyl diphosphate <=> di-trans,poly-cis-Undecaprenyl diphosphate + 8 Diphosphate (R06447, EC 2.5.1.31). Catalysed by undecaprenyl diphosphate synthase: AURUGA1_00965.
  di-trans,poly-cis-Undecaprenyl diphosphate => di-trans,poly-cis-Undecaprenyl phosphate. di-trans,poly-cis-Undecaprenyl diphosphate + H2O <=> di-trans,poly-cis-Undecaprenyl phosphate + Orthophosphate (R05627, EC 3.6.1.27). Catalysed by undecaprenyl-diphosphatase: uppP (AURUGA1_00791).

[Other genes on the map]
  ftsW_1 (AURUGA1_00022): Lipid II flippase FtsW [K03588; EC 2.4.99.28]
  ftsW_2 (AURUGA1_01004): Lipid II flippase FtsW [K03588; EC 2.4.99.28]
  pbpB (AURUGA1_01008): Penicillin-binding protein PbpB [K03587; EC 3.4.16.4]
  pbpA (AURUGA1_00021): Penicillin-binding protein [K05364]
  vanYB (AURUGA1_00074): D-alanyl-D-alanine carboxypeptidase [K07260; EC 3.4.17.14]

The pathway described above: Peptidoglycan biosynthesis - Aurantimicrobium sp. MWH-Uga1
KEGG pathway auw00550
Class: Metabolism > Glycan biosynthesis and metabolism
